Selenocysteinyl-tRNA(Sec) biosynthesis in Astatotilapia calliptera

Class: Aminoacyl-tRNA biosynthesis. Proteins placed by automatic annotation (unreviewed entries).

Sub-pathway: selenocysteinyl-tRNA(Sec) from L-seryl-tRNA(Sec) (archaeal/eukaryal route)
Step 2 of 2: O-phospho-L-seryl-tRNA(Sec):L-selenocysteinyl-tRNA synthase (EC 2.9.1.2). Genes: ENSACLG00000000375.2 (A0A3P8N703)
  O-phospho-L-seryl-tRNA(Sec) + selenophosphate + H2O = L-selenocysteinyl-tRNA(Sec) + 2 phosphate [RHEA:25041]
